One subsystem of ecModel_batch_curated (Yeast-Species-GEMs, ec_Kluyveromyces_marxianus_GEM), a genome-scale metabolic model of Kluyveromyces marxianus: 895 reactions and 38 genes (part 1 of 8).

1. ethanolamine kinase, EC 2.7.1.32, 2.7.1.82
   ATP + ethanolamine => ADP + H+ + O-phosphoethanolamine  (cytoplasm)
   Genes: CKI1 [W0TEA1_KLUMD]

2. phosphoethanolamine cytidyltransferase, EC 2.7.7.14
   CTP + H+ + O-phosphoethanolamine => CDP-ethanolamine + diphosphate  (cytoplasm)
   Genes: ECT1 [W0TB72_KLUMD]

3. glycerophosphodiester phosphodiesterase (glycerophosphocholine), EC 3.1.4.46
   H2O + sn-glycero-3-phosphocholine => choline + glycerol 3-phosphate + H+  (cytoplasm)
   Genes: GDE1 [W0T8N3_KLUMD]

4. choline kinase, EC 2.7.1.32
   ATP + choline => ADP + choline phosphate + H+  (cytoplasm)
   Genes: CKI1 [W0TEA1_KLUMD]

5. choline phosphate cytididyltransferase, EC 2.7.7.15
   choline phosphate + CTP + H+ => CDP-choline + diphosphate  (cytoplasm)
   Genes: PCT1 [W0TF09_KLUMD]

6. glycerol-3-phosphate acyltransferase (16:0), ER membrane, EC 2.3.1.15, 2.3.1.42
   palmitoyl-CoA + glycerol 3-phosphate => CoA + 1-acyl-sn-glycerol 3-phosphate (16:0)  (endoplasmic reticulum membrane)
   Genes: SCT1 [W0T7L9_KLUMD] or GPT2 [YKR067W]

7. 1-acyl-sn-glycerol-3-phosphate acyltransferase (1-16:0, 2-16:1), ER membrane, EC 2.3.1.23, 2.3.1.51
   palmitoleoyl-CoA(4-) + 1-acyl-sn-glycerol 3-phosphate (16:0) => CoA + phosphatidate (1-16:0, 2-16:1)  (endoplasmic reticulum membrane)
   Genes: ALE1 [W0TAY5_KLUMD]

8. PA phosphatase (1-16:0, 2-16:1), ER membrane, EC 3.1.3.4
   H2O + phosphatidate (1-16:0, 2-16:1) => phosphate + diglyceride (1-16:0, 2-16:1)  (endoplasmic reticulum membrane)
   Genes: PAH1 [W0T686_KLUMD]

9. DAG kinase (1-16:0, 2-16:1), ER membrane, EC 2.7.1.174
   diglyceride (1-16:0, 2-16:1) + CTP => H+ + phosphatidate (1-16:0, 2-16:1) + CDP  (endoplasmic reticulum membrane)
   Genes: DGK1 [W0T576_KLUMD]

10. CDP-diacylglycerol synthase (1-16:0, 2-16:1), ER membrane (No1)
   H+ [endoplasmic reticulum membrane] + phosphatidate (1-16:0, 2-16:1) [endoplasmic reticulum membrane] + CTP [endoplasmic reticulum membrane] + 3.1141e-05 prot_W0TFG2 [cytoplasm] => diphosphate [endoplasmic reticulum membrane] + CDP-diacylglycerol (1-16:0, 2-16:1) [endoplasmic reticulum membrane]
   Genes: CDS1 [W0TFG2_KLUMD]

11. PS synthase (1-16:0, 2-16:1), ER membrane (No1)
   CDP-diacylglycerol (1-16:0, 2-16:1) [endoplasmic reticulum membrane] + L-serine [endoplasmic reticulum membrane] + 8.547e-07 prot_W0T5M1 [cytoplasm] => H+ [endoplasmic reticulum membrane] + CMP [endoplasmic reticulum membrane] + phosphatidyl-L-serine (1-16:0, 2-16:1) [endoplasmic reticulum membrane]
   Genes: CHO1 [W0T5M1_KLUMD]

12. PI synthase (1-16:0, 2-16:1), ER membrane (No1)
   CDP-diacylglycerol (1-16:0, 2-16:1) [endoplasmic reticulum membrane] + myo-inositol [endoplasmic reticulum membrane] + 0.00061275 prot_W0TDE8 [cytoplasm] => H+ [endoplasmic reticulum membrane] + CMP [endoplasmic reticulum membrane] + 1-phosphatidyl-1D-myo-inositol (1-16:0, 2-16:1) [endoplasmic reticulum membrane]
   Genes: PIS1 [W0TDE8_KLUMD]

13. CDP-diacylglycerol synthase (1-16:0, 2-16:1), ER membrane (reversible) (No1)
   diphosphate [endoplasmic reticulum membrane] + CDP-diacylglycerol (1-16:0, 2-16:1) [endoplasmic reticulum membrane] + 3.1141e-05 prot_W0TFG2 [cytoplasm] => H+ [endoplasmic reticulum membrane] + phosphatidate (1-16:0, 2-16:1) [endoplasmic reticulum membrane] + CTP [endoplasmic reticulum membrane]
   Genes: CDS1 [W0TFG2_KLUMD]

14. DAG kinase (1-16:1, 2-16:1), ER membrane, EC 2.7.1.174
   diglyceride (1-16:1, 2-16:1) + CTP => H+ + phosphatidate (1-16:1, 2-16:1) + CDP  (endoplasmic reticulum membrane)
   Genes: DGK1 [W0T576_KLUMD]

15. PA phosphatase (1-16:1, 2-16:1), ER membrane, EC 3.1.3.4
   H2O + phosphatidate (1-16:1, 2-16:1) => phosphate + diglyceride (1-16:1, 2-16:1)  (endoplasmic reticulum membrane)
   Genes: PAH1 [W0T686_KLUMD]

16. ethanolaminephosphotransferase (1-16:1, 2-16:1), ER membrane, EC 2.7.8.1, 2.7.8.2
   diglyceride (1-16:1, 2-16:1) + CDP-ethanolamine => H+ + CMP + phosphatidylethanolamine (1-16:1, 2-16:1)  (endoplasmic reticulum membrane)
   Genes: EPT1 [YHR123W]

17. PE methyltransferase (1-16:1, 2-16:1), ER membrane (arm)
   S-adenosyl-L-methionine + phosphatidylethanolamine (1-16:1, 2-16:1) => pmet_r_2489  (endoplasmic reticulum membrane)
   Genes: CHO2 [W0T913_KLUMD] or OPI3 [W0T7G3_KLUMD]

18. PE methyltransferase (1-16:1, 2-16:1), ER membrane (No1)
   9.7012e-06 prot_W0T913 [cytoplasm] + pmet_r_2489 [endoplasmic reticulum membrane] => H+ [endoplasmic reticulum membrane] + S-adenosyl-L-homocysteine [endoplasmic reticulum membrane] + phosphatidyl-N-methylethanolamine (1-16:1, 2-16:1) [endoplasmic reticulum membrane]
   Genes: CHO2 [W0T913_KLUMD]

19. phosphatidyl-N-methylethanolamine methyltransferase (1-16:1, 2-16:1), ER membrane (No1)
   S-adenosyl-L-methionine [endoplasmic reticulum membrane] + phosphatidyl-N-methylethanolamine (1-16:1, 2-16:1) [endoplasmic reticulum membrane] + 3.9683e-05 prot_W0T7G3 [cytoplasm] => H+ [endoplasmic reticulum membrane] + S-adenosyl-L-homocysteine [endoplasmic reticulum membrane] + phosphatidyl-N,N-dimethylethanolamine (1-16:1, 2-16:1) [endoplasmic reticulum membrane]
   Genes: OPI3 [W0T7G3_KLUMD]

20. phosphatidyl-N,N-dimethylethanolamine methyltransferase (1-16:1, 2-16:1), ER membrane (No1)
   S-adenosyl-L-methionine [endoplasmic reticulum membrane] + phosphatidyl-N,N-dimethylethanolamine (1-16:1, 2-16:1) [endoplasmic reticulum membrane] + 3.9683e-05 prot_W0T7G3 [cytoplasm] => H+ [endoplasmic reticulum membrane] + S-adenosyl-L-homocysteine [endoplasmic reticulum membrane] + phosphatidylcholine (1-16:1, 2-16:1) [endoplasmic reticulum membrane]
   Genes: OPI3 [W0T7G3_KLUMD]

21. PE methyltransferase (1-16:1, 2-16:1), ER membrane (No2)
   3.9683e-05 prot_W0T7G3 [cytoplasm] + pmet_r_2489 [endoplasmic reticulum membrane] => H+ [endoplasmic reticulum membrane] + S-adenosyl-L-homocysteine [endoplasmic reticulum membrane] + phosphatidyl-N-methylethanolamine (1-16:1, 2-16:1) [endoplasmic reticulum membrane]
   Genes: OPI3 [W0T7G3_KLUMD]

22. cholinephosphotransferase (1-16:1, 2-16:1), ER membrane, EC 2.7.8.1, 2.7.8.2
   diglyceride (1-16:1, 2-16:1) + CDP-choline => H+ + CMP + phosphatidylcholine (1-16:1, 2-16:1)  (endoplasmic reticulum membrane)
   Genes: EPT1 [YHR123W] or CPT1 [W0THG1_KLUMD]

23. CDP-diacylglycerol synthase (1-16:1, 2-16:1), ER membrane (No1)
   H+ [endoplasmic reticulum membrane] + phosphatidate (1-16:1, 2-16:1) [endoplasmic reticulum membrane] + CTP [endoplasmic reticulum membrane] + 3.1141e-05 prot_W0TFG2 [cytoplasm] => diphosphate [endoplasmic reticulum membrane] + CDP-diacylglycerol (1-16:1, 2-16:1) [endoplasmic reticulum membrane]
   Genes: CDS1 [W0TFG2_KLUMD]

24. PS synthase (1-16:1, 2-16:1), ER membrane (No1)
   CDP-diacylglycerol (1-16:1, 2-16:1) [endoplasmic reticulum membrane] + L-serine [endoplasmic reticulum membrane] + 8.547e-07 prot_W0T5M1 [cytoplasm] => H+ [endoplasmic reticulum membrane] + CMP [endoplasmic reticulum membrane] + phosphatidyl-L-serine (1-16:1, 2-16:1) [endoplasmic reticulum membrane]
   Genes: CHO1 [W0T5M1_KLUMD]

25. PI synthase (1-16:1, 2-16:1), ER membrane (No1)
   CDP-diacylglycerol (1-16:1, 2-16:1) [endoplasmic reticulum membrane] + myo-inositol [endoplasmic reticulum membrane] + 0.00061275 prot_W0TDE8 [cytoplasm] => H+ [endoplasmic reticulum membrane] + CMP [endoplasmic reticulum membrane] + 1-phosphatidyl-1D-myo-inositol (1-16:1, 2-16:1) [endoplasmic reticulum membrane]
   Genes: PIS1 [W0TDE8_KLUMD]

26. CDP-diacylglycerol synthase (1-16:1, 2-16:1), ER membrane (reversible) (No1)
   diphosphate [endoplasmic reticulum membrane] + CDP-diacylglycerol (1-16:1, 2-16:1) [endoplasmic reticulum membrane] + 3.1141e-05 prot_W0TFG2 [cytoplasm] => H+ [endoplasmic reticulum membrane] + phosphatidate (1-16:1, 2-16:1) [endoplasmic reticulum membrane] + CTP [endoplasmic reticulum membrane]
   Genes: CDS1 [W0TFG2_KLUMD]

27. DAG kinase (1-18:0, 2-16:1), ER membrane, EC 2.7.1.174
   diglyceride (1-18:0, 2-16:1) + CTP => H+ + phosphatidate (1-18:0, 2-16:1) + CDP  (endoplasmic reticulum membrane)
   Genes: DGK1 [W0T576_KLUMD]

28. PA phosphatase (1-18:0, 2-16:1), ER membrane, EC 3.1.3.4
   H2O + phosphatidate (1-18:0, 2-16:1) => phosphate + diglyceride (1-18:0, 2-16:1)  (endoplasmic reticulum membrane)
   Genes: PAH1 [W0T686_KLUMD]

29. ethanolaminephosphotransferase (1-18:0, 2-16:1), ER membrane, EC 2.7.8.1, 2.7.8.2
   diglyceride (1-18:0, 2-16:1) + CDP-ethanolamine => H+ + CMP + phosphatidylethanolamine (1-18:0, 2-16:1)  (endoplasmic reticulum membrane)
   Genes: EPT1 [YHR123W]

30. PE methyltransferase (1-18:0, 2-16:1), ER membrane (arm)
   S-adenosyl-L-methionine + phosphatidylethanolamine (1-18:0, 2-16:1) => pmet_r_2490  (endoplasmic reticulum membrane)
   Genes: CHO2 [W0T913_KLUMD] or OPI3 [W0T7G3_KLUMD]

31. PE methyltransferase (1-18:0, 2-16:1), ER membrane (No1)
   9.7012e-06 prot_W0T913 [cytoplasm] + pmet_r_2490 [endoplasmic reticulum membrane] => H+ [endoplasmic reticulum membrane] + S-adenosyl-L-homocysteine [endoplasmic reticulum membrane] + phosphatidyl-N-methylethanolamine (1-18:0, 2-16:1) [endoplasmic reticulum membrane]
   Genes: CHO2 [W0T913_KLUMD]

32. phosphatidyl-N-methylethanolamine methyltransferase (1-18:0, 2-16:1), ER membrane (No1)
   S-adenosyl-L-methionine [endoplasmic reticulum membrane] + phosphatidyl-N-methylethanolamine (1-18:0, 2-16:1) [endoplasmic reticulum membrane] + 3.9683e-05 prot_W0T7G3 [cytoplasm] => H+ [endoplasmic reticulum membrane] + S-adenosyl-L-homocysteine [endoplasmic reticulum membrane] + phosphatidyl-N,N-dimethylethanolamine (1-18:0, 2-16:1) [endoplasmic reticulum membrane]
   Genes: OPI3 [W0T7G3_KLUMD]

33. phosphatidyl-N,N-dimethylethanolamine methyltransferase (1-18:0, 2-16:1), ER membrane (No1)
   S-adenosyl-L-methionine [endoplasmic reticulum membrane] + phosphatidyl-N,N-dimethylethanolamine (1-18:0, 2-16:1) [endoplasmic reticulum membrane] + 3.9683e-05 prot_W0T7G3 [cytoplasm] => H+ [endoplasmic reticulum membrane] + S-adenosyl-L-homocysteine [endoplasmic reticulum membrane] + phosphatidylcholine (1-18:0, 2-16:1) [endoplasmic reticulum membrane]
   Genes: OPI3 [W0T7G3_KLUMD]

34. PE methyltransferase (1-18:0, 2-16:1), ER membrane (No2)
   3.9683e-05 prot_W0T7G3 [cytoplasm] + pmet_r_2490 [endoplasmic reticulum membrane] => H+ [endoplasmic reticulum membrane] + S-adenosyl-L-homocysteine [endoplasmic reticulum membrane] + phosphatidyl-N-methylethanolamine (1-18:0, 2-16:1) [endoplasmic reticulum membrane]
   Genes: OPI3 [W0T7G3_KLUMD]

35. cholinephosphotransferase (1-18:0, 2-16:1), ER membrane, EC 2.7.8.1, 2.7.8.2
   diglyceride (1-18:0, 2-16:1) + CDP-choline => H+ + CMP + phosphatidylcholine (1-18:0, 2-16:1)  (endoplasmic reticulum membrane)
   Genes: EPT1 [YHR123W] or CPT1 [W0THG1_KLUMD]

36. CDP-diacylglycerol synthase (1-18:0, 2-16:1), ER membrane (No1)
   H+ [endoplasmic reticulum membrane] + phosphatidate (1-18:0, 2-16:1) [endoplasmic reticulum membrane] + CTP [endoplasmic reticulum membrane] + 3.1141e-05 prot_W0TFG2 [cytoplasm] => diphosphate [endoplasmic reticulum membrane] + CDP-diacylglycerol (1-18:0, 2-16:1) [endoplasmic reticulum membrane]
   Genes: CDS1 [W0TFG2_KLUMD]

37. PS synthase (1-18:0, 2-16:1), ER membrane (No1)
   CDP-diacylglycerol (1-18:0, 2-16:1) [endoplasmic reticulum membrane] + L-serine [endoplasmic reticulum membrane] + 8.547e-07 prot_W0T5M1 [cytoplasm] => H+ [endoplasmic reticulum membrane] + CMP [endoplasmic reticulum membrane] + phosphatidyl-L-serine (1-18:0, 2-16:1) [endoplasmic reticulum membrane]
   Genes: CHO1 [W0T5M1_KLUMD]

38. PI synthase (1-18:0, 2-16:1), ER membrane (No1)
   CDP-diacylglycerol (1-18:0, 2-16:1) [endoplasmic reticulum membrane] + myo-inositol [endoplasmic reticulum membrane] + 0.00061275 prot_W0TDE8 [cytoplasm] => H+ [endoplasmic reticulum membrane] + CMP [endoplasmic reticulum membrane] + 1-phosphatidyl-1D-myo-inositol (1-18:0, 2-16:1) [endoplasmic reticulum membrane]
   Genes: PIS1 [W0TDE8_KLUMD]

39. CDP-diacylglycerol synthase (1-18:0, 2-16:1), ER membrane (reversible) (No1)
   diphosphate [endoplasmic reticulum membrane] + CDP-diacylglycerol (1-18:0, 2-16:1) [endoplasmic reticulum membrane] + 3.1141e-05 prot_W0TFG2 [cytoplasm] => H+ [endoplasmic reticulum membrane] + phosphatidate (1-18:0, 2-16:1) [endoplasmic reticulum membrane] + CTP [endoplasmic reticulum membrane]
   Genes: CDS1 [W0TFG2_KLUMD]

40. DAG kinase (1-18:1, 2-16:1), ER membrane, EC 2.7.1.174
   diglyceride (1-18:1, 2-16:1) + CTP => H+ + phosphatidate (1-18:1, 2-16:1) + CDP  (endoplasmic reticulum membrane)
   Genes: DGK1 [W0T576_KLUMD]

41. PA phosphatase (1-18:1, 2-16:1), ER membrane, EC 3.1.3.4
   H2O + phosphatidate (1-18:1, 2-16:1) => phosphate + diglyceride (1-18:1, 2-16:1)  (endoplasmic reticulum membrane)
   Genes: PAH1 [W0T686_KLUMD]

42. ethanolaminephosphotransferase (1-18:1, 2-16:1), ER membrane, EC 2.7.8.1, 2.7.8.2
   diglyceride (1-18:1, 2-16:1) + CDP-ethanolamine => H+ + CMP + phosphatidylethanolamine (1-18:1, 2-16:1)  (endoplasmic reticulum membrane)
   Genes: EPT1 [YHR123W]

43. PE methyltransferase (1-18:1, 2-16:1), ER membrane (arm)
   S-adenosyl-L-methionine + phosphatidylethanolamine (1-18:1, 2-16:1) => pmet_r_2491  (endoplasmic reticulum membrane)
   Genes: CHO2 [W0T913_KLUMD] or OPI3 [W0T7G3_KLUMD]

44. PE methyltransferase (1-18:1, 2-16:1), ER membrane (No1)
   9.7012e-06 prot_W0T913 [cytoplasm] + pmet_r_2491 [endoplasmic reticulum membrane] => H+ [endoplasmic reticulum membrane] + S-adenosyl-L-homocysteine [endoplasmic reticulum membrane] + phosphatidyl-N-methylethanolamine (1-18:1, 2-16:1) [endoplasmic reticulum membrane]
   Genes: CHO2 [W0T913_KLUMD]

45. phosphatidyl-N-methylethanolamine methyltransferase (1-18:1, 2-16:1), ER membrane (No1)
   S-adenosyl-L-methionine [endoplasmic reticulum membrane] + phosphatidyl-N-methylethanolamine (1-18:1, 2-16:1) [endoplasmic reticulum membrane] + 3.9683e-05 prot_W0T7G3 [cytoplasm] => H+ [endoplasmic reticulum membrane] + S-adenosyl-L-homocysteine [endoplasmic reticulum membrane] + phosphatidyl-N,N-dimethylethanolamine (1-18:1, 2-16:1) [endoplasmic reticulum membrane]
   Genes: OPI3 [W0T7G3_KLUMD]

46. phosphatidyl-N,N-dimethylethanolamine methyltransferase (1-18:1, 2-16:1), ER membrane (No1)
   S-adenosyl-L-methionine [endoplasmic reticulum membrane] + phosphatidyl-N,N-dimethylethanolamine (1-18:1, 2-16:1) [endoplasmic reticulum membrane] + 3.9683e-05 prot_W0T7G3 [cytoplasm] => H+ [endoplasmic reticulum membrane] + S-adenosyl-L-homocysteine [endoplasmic reticulum membrane] + phosphatidylcholine (1-18:1, 2-16:1) [endoplasmic reticulum membrane]
   Genes: OPI3 [W0T7G3_KLUMD]

47. PE methyltransferase (1-18:1, 2-16:1), ER membrane (No2)
   3.9683e-05 prot_W0T7G3 [cytoplasm] + pmet_r_2491 [endoplasmic reticulum membrane] => H+ [endoplasmic reticulum membrane] + S-adenosyl-L-homocysteine [endoplasmic reticulum membrane] + phosphatidyl-N-methylethanolamine (1-18:1, 2-16:1) [endoplasmic reticulum membrane]
   Genes: OPI3 [W0T7G3_KLUMD]

48. cholinephosphotransferase (1-18:1, 2-16:1), ER membrane, EC 2.7.8.1, 2.7.8.2
   diglyceride (1-18:1, 2-16:1) + CDP-choline => H+ + CMP + phosphatidylcholine (1-18:1, 2-16:1)  (endoplasmic reticulum membrane)
   Genes: EPT1 [YHR123W] or CPT1 [W0THG1_KLUMD]

49. CDP-diacylglycerol synthase (1-18:1, 2-16:1), ER membrane (No1)
   H+ [endoplasmic reticulum membrane] + phosphatidate (1-18:1, 2-16:1) [endoplasmic reticulum membrane] + CTP [endoplasmic reticulum membrane] + 3.1141e-05 prot_W0TFG2 [cytoplasm] => diphosphate [endoplasmic reticulum membrane] + CDP-diacylglycerol (1-18:1, 2-16:1) [endoplasmic reticulum membrane]
   Genes: CDS1 [W0TFG2_KLUMD]

50. PS synthase (1-18:1, 2-16:1), ER membrane (No1)
   CDP-diacylglycerol (1-18:1, 2-16:1) [endoplasmic reticulum membrane] + L-serine [endoplasmic reticulum membrane] + 8.547e-07 prot_W0T5M1 [cytoplasm] => H+ [endoplasmic reticulum membrane] + CMP [endoplasmic reticulum membrane] + phosphatidyl-L-serine (1-18:1, 2-16:1) [endoplasmic reticulum membrane]
   Genes: CHO1 [W0T5M1_KLUMD]

51. PI synthase (1-18:1, 2-16:1), ER membrane (No1)
   CDP-diacylglycerol (1-18:1, 2-16:1) [endoplasmic reticulum membrane] + myo-inositol [endoplasmic reticulum membrane] + 0.00061275 prot_W0TDE8 [cytoplasm] => H+ [endoplasmic reticulum membrane] + CMP [endoplasmic reticulum membrane] + 1-phosphatidyl-1D-myo-inositol (1-18:1, 2-16:1) [endoplasmic reticulum membrane]
   Genes: PIS1 [W0TDE8_KLUMD]

52. CDP-diacylglycerol synthase (1-18:1, 2-16:1), ER membrane (reversible) (No1)
   diphosphate [endoplasmic reticulum membrane] + CDP-diacylglycerol (1-18:1, 2-16:1) [endoplasmic reticulum membrane] + 3.1141e-05 prot_W0TFG2 [cytoplasm] => H+ [endoplasmic reticulum membrane] + phosphatidate (1-18:1, 2-16:1) [endoplasmic reticulum membrane] + CTP [endoplasmic reticulum membrane]
   Genes: CDS1 [W0TFG2_KLUMD]

53. DAG kinase (1-16:0, 2-18:1), ER membrane, EC 2.7.1.174
   diglyceride (1-16:0, 2-18:1) + CTP => H+ + phosphatidate (1-16:0, 2-18:1) + CDP  (endoplasmic reticulum membrane)
   Genes: DGK1 [W0T576_KLUMD]

54. PA phosphatase (1-16:0, 2-18:1), ER membrane, EC 3.1.3.4
   H2O + phosphatidate (1-16:0, 2-18:1) => phosphate + diglyceride (1-16:0, 2-18:1)  (endoplasmic reticulum membrane)
   Genes: PAH1 [W0T686_KLUMD]

55. ethanolaminephosphotransferase (1-16:0, 2-18:1), ER membrane, EC 2.7.8.1, 2.7.8.2
   diglyceride (1-16:0, 2-18:1) + CDP-ethanolamine => H+ + CMP + phosphatidylethanolamine (1-16:0, 2-18:1)  (endoplasmic reticulum membrane)
   Genes: EPT1 [YHR123W]

56. PE methyltransferase (1-16:0, 2-18:1), ER membrane (arm)
   S-adenosyl-L-methionine + phosphatidylethanolamine (1-16:0, 2-18:1) => pmet_r_2492  (endoplasmic reticulum membrane)
   Genes: CHO2 [W0T913_KLUMD] or OPI3 [W0T7G3_KLUMD]

57. PE methyltransferase (1-16:0, 2-18:1), ER membrane (No1)
   9.7012e-06 prot_W0T913 [cytoplasm] + pmet_r_2492 [endoplasmic reticulum membrane] => H+ [endoplasmic reticulum membrane] + S-adenosyl-L-homocysteine [endoplasmic reticulum membrane] + phosphatidyl-N-methylethanolamine (1-16:0, 2-18:1) [endoplasmic reticulum membrane]
   Genes: CHO2 [W0T913_KLUMD]

58. phosphatidyl-N-methylethanolamine methyltransferase (1-16:0, 2-18:1), ER membrane (No1)
   S-adenosyl-L-methionine [endoplasmic reticulum membrane] + phosphatidyl-N-methylethanolamine (1-16:0, 2-18:1) [endoplasmic reticulum membrane] + 3.9683e-05 prot_W0T7G3 [cytoplasm] => H+ [endoplasmic reticulum membrane] + S-adenosyl-L-homocysteine [endoplasmic reticulum membrane] + phosphatidyl-N,N-dimethylethanolamine (1-16:0, 2-18:1) [endoplasmic reticulum membrane]
   Genes: OPI3 [W0T7G3_KLUMD]

59. phosphatidyl-N,N-dimethylethanolamine methyltransferase (1-16:0, 2-18:1), ER membrane (No1)
   S-adenosyl-L-methionine [endoplasmic reticulum membrane] + phosphatidyl-N,N-dimethylethanolamine (1-16:0, 2-18:1) [endoplasmic reticulum membrane] + 3.9683e-05 prot_W0T7G3 [cytoplasm] => H+ [endoplasmic reticulum membrane] + S-adenosyl-L-homocysteine [endoplasmic reticulum membrane] + phosphatidylcholine (1-16:0, 2-18:1) [endoplasmic reticulum membrane]
   Genes: OPI3 [W0T7G3_KLUMD]

60. PE methyltransferase (1-16:0, 2-18:1), ER membrane (No2)
   3.9683e-05 prot_W0T7G3 [cytoplasm] + pmet_r_2492 [endoplasmic reticulum membrane] => H+ [endoplasmic reticulum membrane] + S-adenosyl-L-homocysteine [endoplasmic reticulum membrane] + phosphatidyl-N-methylethanolamine (1-16:0, 2-18:1) [endoplasmic reticulum membrane]
   Genes: OPI3 [W0T7G3_KLUMD]

61. cholinephosphotransferase (1-16:0, 2-18:1), ER membrane, EC 2.7.8.1, 2.7.8.2
   diglyceride (1-16:0, 2-18:1) + CDP-choline => H+ + CMP + phosphatidylcholine (1-16:0, 2-18:1)  (endoplasmic reticulum membrane)
   Genes: EPT1 [YHR123W] or CPT1 [W0THG1_KLUMD]

62. CDP-diacylglycerol synthase (1-16:0, 2-18:1), ER membrane (No1)
   H+ [endoplasmic reticulum membrane] + phosphatidate (1-16:0, 2-18:1) [endoplasmic reticulum membrane] + CTP [endoplasmic reticulum membrane] + 3.1141e-05 prot_W0TFG2 [cytoplasm] => diphosphate [endoplasmic reticulum membrane] + CDP-diacylglycerol (1-16:0, 2-18:1) [endoplasmic reticulum membrane]
   Genes: CDS1 [W0TFG2_KLUMD]

63. PS synthase (1-16:0, 2-18:1), ER membrane (No1)
   CDP-diacylglycerol (1-16:0, 2-18:1) [endoplasmic reticulum membrane] + L-serine [endoplasmic reticulum membrane] + 8.547e-07 prot_W0T5M1 [cytoplasm] => H+ [endoplasmic reticulum membrane] + CMP [endoplasmic reticulum membrane] + phosphatidyl-L-serine (1-16:0, 2-18:1) [endoplasmic reticulum membrane]
   Genes: CHO1 [W0T5M1_KLUMD]

64. PI synthase (1-16:0, 2-18:1), ER membrane (No1)
   CDP-diacylglycerol (1-16:0, 2-18:1) [endoplasmic reticulum membrane] + myo-inositol [endoplasmic reticulum membrane] + 0.00061275 prot_W0TDE8 [cytoplasm] => H+ [endoplasmic reticulum membrane] + CMP [endoplasmic reticulum membrane] + 1-phosphatidyl-1D-myo-inositol (1-16:0, 2-18:1) [endoplasmic reticulum membrane]
   Genes: PIS1 [W0TDE8_KLUMD]

65. CDP-diacylglycerol synthase (1-16:0, 2-18:1), ER membrane (reversible) (No1)
   diphosphate [endoplasmic reticulum membrane] + CDP-diacylglycerol (1-16:0, 2-18:1) [endoplasmic reticulum membrane] + 3.1141e-05 prot_W0TFG2 [cytoplasm] => H+ [endoplasmic reticulum membrane] + phosphatidate (1-16:0, 2-18:1) [endoplasmic reticulum membrane] + CTP [endoplasmic reticulum membrane]
   Genes: CDS1 [W0TFG2_KLUMD]

66. DAG kinase (1-16:1, 2-18:1), ER membrane, EC 2.7.1.174
   diglyceride (1-16:1, 2-18:1) + CTP => H+ + phosphatidate (1-16:1, 2-18:1) + CDP  (endoplasmic reticulum membrane)
   Genes: DGK1 [W0T576_KLUMD]

67. PA phosphatase (1-16:1, 2-18:1), ER membrane, EC 3.1.3.4
   H2O + phosphatidate (1-16:1, 2-18:1) => phosphate + diglyceride (1-16:1, 2-18:1)  (endoplasmic reticulum membrane)
   Genes: PAH1 [W0T686_KLUMD]

68. ethanolaminephosphotransferase (1-16:1, 2-18:1), ER membrane, EC 2.7.8.1, 2.7.8.2
   diglyceride (1-16:1, 2-18:1) + CDP-ethanolamine => H+ + CMP + phosphatidylethanolamine (1-16:1, 2-18:1)  (endoplasmic reticulum membrane)
   Genes: EPT1 [YHR123W]

69. PE methyltransferase (1-16:1, 2-18:1), ER membrane (arm)
   S-adenosyl-L-methionine + phosphatidylethanolamine (1-16:1, 2-18:1) => pmet_r_2493  (endoplasmic reticulum membrane)
   Genes: CHO2 [W0T913_KLUMD] or OPI3 [W0T7G3_KLUMD]

70. PE methyltransferase (1-16:1, 2-18:1), ER membrane (No1)
   9.7012e-06 prot_W0T913 [cytoplasm] + pmet_r_2493 [endoplasmic reticulum membrane] => H+ [endoplasmic reticulum membrane] + S-adenosyl-L-homocysteine [endoplasmic reticulum membrane] + phosphatidyl-N-methylethanolamine (1-16:1, 2-18:1) [endoplasmic reticulum membrane]
   Genes: CHO2 [W0T913_KLUMD]

71. phosphatidyl-N-methylethanolamine methyltransferase (1-16:1, 2-18:1), ER membrane (No1)
   S-adenosyl-L-methionine [endoplasmic reticulum membrane] + phosphatidyl-N-methylethanolamine (1-16:1, 2-18:1) [endoplasmic reticulum membrane] + 3.9683e-05 prot_W0T7G3 [cytoplasm] => H+ [endoplasmic reticulum membrane] + S-adenosyl-L-homocysteine [endoplasmic reticulum membrane] + phosphatidyl-N,N-dimethylethanolamine (1-16:1, 2-18:1) [endoplasmic reticulum membrane]
   Genes: OPI3 [W0T7G3_KLUMD]

72. phosphatidyl-N,N-dimethylethanolamine methyltransferase (1-16:1, 2-18:1), ER membrane (No1)
   S-adenosyl-L-methionine [endoplasmic reticulum membrane] + phosphatidyl-N,N-dimethylethanolamine (1-16:1, 2-18:1) [endoplasmic reticulum membrane] + 3.9683e-05 prot_W0T7G3 [cytoplasm] => H+ [endoplasmic reticulum membrane] + S-adenosyl-L-homocysteine [endoplasmic reticulum membrane] + phosphatidylcholine (1-16:1, 2-18:1) [endoplasmic reticulum membrane]
   Genes: OPI3 [W0T7G3_KLUMD]

73. PE methyltransferase (1-16:1, 2-18:1), ER membrane (No2)
   3.9683e-05 prot_W0T7G3 [cytoplasm] + pmet_r_2493 [endoplasmic reticulum membrane] => H+ [endoplasmic reticulum membrane] + S-adenosyl-L-homocysteine [endoplasmic reticulum membrane] + phosphatidyl-N-methylethanolamine (1-16:1, 2-18:1) [endoplasmic reticulum membrane]
   Genes: OPI3 [W0T7G3_KLUMD]

74. cholinephosphotransferase (1-16:1, 2-18:1), ER membrane, EC 2.7.8.1, 2.7.8.2
   diglyceride (1-16:1, 2-18:1) + CDP-choline => H+ + CMP + phosphatidylcholine (1-16:1, 2-18:1)  (endoplasmic reticulum membrane)
   Genes: EPT1 [YHR123W] or CPT1 [W0THG1_KLUMD]

75. CDP-diacylglycerol synthase (1-16:1, 2-18:1), ER membrane (No1)
   H+ [endoplasmic reticulum membrane] + phosphatidate (1-16:1, 2-18:1) [endoplasmic reticulum membrane] + CTP [endoplasmic reticulum membrane] + 3.1141e-05 prot_W0TFG2 [cytoplasm] => diphosphate [endoplasmic reticulum membrane] + CDP-diacylglycerol (1-16:1, 2-18:1) [endoplasmic reticulum membrane]
   Genes: CDS1 [W0TFG2_KLUMD]

76. PS synthase (1-16:1, 2-18:1), ER membrane (No1)
   CDP-diacylglycerol (1-16:1, 2-18:1) [endoplasmic reticulum membrane] + L-serine [endoplasmic reticulum membrane] + 8.547e-07 prot_W0T5M1 [cytoplasm] => H+ [endoplasmic reticulum membrane] + CMP [endoplasmic reticulum membrane] + phosphatidyl-L-serine (1-16:1, 2-18:1) [endoplasmic reticulum membrane]
   Genes: CHO1 [W0T5M1_KLUMD]

77. PI synthase (1-16:1, 2-18:1), ER membrane (No1)
   CDP-diacylglycerol (1-16:1, 2-18:1) [endoplasmic reticulum membrane] + myo-inositol [endoplasmic reticulum membrane] + 0.00061275 prot_W0TDE8 [cytoplasm] => H+ [endoplasmic reticulum membrane] + CMP [endoplasmic reticulum membrane] + 1-phosphatidyl-1D-myo-inositol (1-16:1, 2-18:1) [endoplasmic reticulum membrane]
   Genes: PIS1 [W0TDE8_KLUMD]

78. CDP-diacylglycerol synthase (1-16:1, 2-18:1), ER membrane (reversible) (No1)
   diphosphate [endoplasmic reticulum membrane] + CDP-diacylglycerol (1-16:1, 2-18:1) [endoplasmic reticulum membrane] + 3.1141e-05 prot_W0TFG2 [cytoplasm] => H+ [endoplasmic reticulum membrane] + phosphatidate (1-16:1, 2-18:1) [endoplasmic reticulum membrane] + CTP [endoplasmic reticulum membrane]
   Genes: CDS1 [W0TFG2_KLUMD]

79. DAG kinase (1-18:0, 2-18:1), ER membrane, EC 2.7.1.174
   diglyceride (1-18:0, 2-18:1) + CTP => H+ + phosphatidate (1-18:0, 2-18:1) + CDP  (endoplasmic reticulum membrane)
   Genes: DGK1 [W0T576_KLUMD]

80. PA phosphatase (1-18:0, 2-18:1), ER membrane, EC 3.1.3.4
   H2O + phosphatidate (1-18:0, 2-18:1) => phosphate + diglyceride (1-18:0, 2-18:1)  (endoplasmic reticulum membrane)
   Genes: PAH1 [W0T686_KLUMD]

81. ethanolaminephosphotransferase (1-18:0, 2-18:1), ER membrane, EC 2.7.8.1, 2.7.8.2
   diglyceride (1-18:0, 2-18:1) + CDP-ethanolamine => H+ + CMP + phosphatidylethanolamine (1-18:0, 2-18:1)  (endoplasmic reticulum membrane)
   Genes: EPT1 [YHR123W]

82. PE methyltransferase (1-18:0, 2-18:1), ER membrane (arm)
   S-adenosyl-L-methionine + phosphatidylethanolamine (1-18:0, 2-18:1) => pmet_r_2494  (endoplasmic reticulum membrane)
   Genes: CHO2 [W0T913_KLUMD] or OPI3 [W0T7G3_KLUMD]

83. PE methyltransferase (1-18:0, 2-18:1), ER membrane (No1)
   9.7012e-06 prot_W0T913 [cytoplasm] + pmet_r_2494 [endoplasmic reticulum membrane] => H+ [endoplasmic reticulum membrane] + S-adenosyl-L-homocysteine [endoplasmic reticulum membrane] + phosphatidyl-N-methylethanolamine (1-18:0, 2-18:1) [endoplasmic reticulum membrane]
   Genes: CHO2 [W0T913_KLUMD]

84. phosphatidyl-N-methylethanolamine methyltransferase (1-18:0, 2-18:1), ER membrane (No1)
   S-adenosyl-L-methionine [endoplasmic reticulum membrane] + phosphatidyl-N-methylethanolamine (1-18:0, 2-18:1) [endoplasmic reticulum membrane] + 3.9683e-05 prot_W0T7G3 [cytoplasm] => H+ [endoplasmic reticulum membrane] + S-adenosyl-L-homocysteine [endoplasmic reticulum membrane] + phosphatidyl-N,N-dimethylethanolamine (1-18:0, 2-18:1) [endoplasmic reticulum membrane]
   Genes: OPI3 [W0T7G3_KLUMD]

85. phosphatidyl-N,N-dimethylethanolamine methyltransferase (1-18:0, 2-18:1), ER membrane (No1)
   S-adenosyl-L-methionine [endoplasmic reticulum membrane] + phosphatidyl-N,N-dimethylethanolamine (1-18:0, 2-18:1) [endoplasmic reticulum membrane] + 3.9683e-05 prot_W0T7G3 [cytoplasm] => H+ [endoplasmic reticulum membrane] + S-adenosyl-L-homocysteine [endoplasmic reticulum membrane] + phosphatidylcholine (1-18:0, 2-18:1) [endoplasmic reticulum membrane]
   Genes: OPI3 [W0T7G3_KLUMD]

86. PE methyltransferase (1-18:0, 2-18:1), ER membrane (No2)
   3.9683e-05 prot_W0T7G3 [cytoplasm] + pmet_r_2494 [endoplasmic reticulum membrane] => H+ [endoplasmic reticulum membrane] + S-adenosyl-L-homocysteine [endoplasmic reticulum membrane] + phosphatidyl-N-methylethanolamine (1-18:0, 2-18:1) [endoplasmic reticulum membrane]
   Genes: OPI3 [W0T7G3_KLUMD]

87. cholinephosphotransferase (1-18:0, 2-18:1), ER membrane, EC 2.7.8.1, 2.7.8.2
   diglyceride (1-18:0, 2-18:1) + CDP-choline => H+ + CMP + phosphatidylcholine (1-18:0, 2-18:1)  (endoplasmic reticulum membrane)
   Genes: EPT1 [YHR123W] or CPT1 [W0THG1_KLUMD]

88. CDP-diacylglycerol synthase (1-18:0, 2-18:1), ER membrane (No1)
   H+ [endoplasmic reticulum membrane] + phosphatidate (1-18:0, 2-18:1) [endoplasmic reticulum membrane] + CTP [endoplasmic reticulum membrane] + 3.1141e-05 prot_W0TFG2 [cytoplasm] => diphosphate [endoplasmic reticulum membrane] + CDP-diacylglycerol (1-18:0, 2-18:1) [endoplasmic reticulum membrane]
   Genes: CDS1 [W0TFG2_KLUMD]

89. PS synthase (1-18:0, 2-18:1), ER membrane (No1)
   CDP-diacylglycerol (1-18:0, 2-18:1) [endoplasmic reticulum membrane] + L-serine [endoplasmic reticulum membrane] + 8.547e-07 prot_W0T5M1 [cytoplasm] => H+ [endoplasmic reticulum membrane] + CMP [endoplasmic reticulum membrane] + phosphatidyl-L-serine (1-18:0, 2-18:1) [endoplasmic reticulum membrane]
   Genes: CHO1 [W0T5M1_KLUMD]

90. PI synthase (1-18:0, 2-18:1), ER membrane (No1)
   CDP-diacylglycerol (1-18:0, 2-18:1) [endoplasmic reticulum membrane] + myo-inositol [endoplasmic reticulum membrane] + 0.00061275 prot_W0TDE8 [cytoplasm] => H+ [endoplasmic reticulum membrane] + CMP [endoplasmic reticulum membrane] + 1-phosphatidyl-1D-myo-inositol (1-18:0, 2-18:1) [endoplasmic reticulum membrane]
   Genes: PIS1 [W0TDE8_KLUMD]

91. CDP-diacylglycerol synthase (1-18:0, 2-18:1), ER membrane (reversible) (No1)
   diphosphate [endoplasmic reticulum membrane] + CDP-diacylglycerol (1-18:0, 2-18:1) [endoplasmic reticulum membrane] + 3.1141e-05 prot_W0TFG2 [cytoplasm] => H+ [endoplasmic reticulum membrane] + phosphatidate (1-18:0, 2-18:1) [endoplasmic reticulum membrane] + CTP [endoplasmic reticulum membrane]
   Genes: CDS1 [W0TFG2_KLUMD]

92. DAG kinase (1-18:1, 2-18:1), ER membrane, EC 2.7.1.174
   diglyceride (1-18:1, 2-18:1) + CTP => H+ + phosphatidate (1-18:1, 2-18:1) + CDP  (endoplasmic reticulum membrane)
   Genes: DGK1 [W0T576_KLUMD]

93. PA phosphatase (1-18:1, 2-18:1), ER membrane, EC 3.1.3.4
   H2O + phosphatidate (1-18:1, 2-18:1) => phosphate + diglyceride (1-18:1, 2-18:1)  (endoplasmic reticulum membrane)
   Genes: PAH1 [W0T686_KLUMD]

94. ethanolaminephosphotransferase (1-18:1, 2-18:1), ER membrane, EC 2.7.8.1, 2.7.8.2
   diglyceride (1-18:1, 2-18:1) + CDP-ethanolamine => H+ + CMP + phosphatidylethanolamine (1-18:1, 2-18:1)  (endoplasmic reticulum membrane)
   Genes: EPT1 [YHR123W]

95. PE methyltransferase (1-18:1, 2-18:1), ER membrane (arm)
   S-adenosyl-L-methionine + phosphatidylethanolamine (1-18:1, 2-18:1) => pmet_r_2495  (endoplasmic reticulum membrane)
   Genes: CHO2 [W0T913_KLUMD] or OPI3 [W0T7G3_KLUMD]

96. PE methyltransferase (1-18:1, 2-18:1), ER membrane (No1)
   9.7012e-06 prot_W0T913 [cytoplasm] + pmet_r_2495 [endoplasmic reticulum membrane] => H+ [endoplasmic reticulum membrane] + S-adenosyl-L-homocysteine [endoplasmic reticulum membrane] + phosphatidyl-N-methylethanolamine (1-18:1, 2-18:1) [endoplasmic reticulum membrane]
   Genes: CHO2 [W0T913_KLUMD]

97. phosphatidyl-N-methylethanolamine methyltransferase (1-18:1, 2-18:1), ER membrane (No1)
   S-adenosyl-L-methionine [endoplasmic reticulum membrane] + phosphatidyl-N-methylethanolamine (1-18:1, 2-18:1) [endoplasmic reticulum membrane] + 3.9683e-05 prot_W0T7G3 [cytoplasm] => H+ [endoplasmic reticulum membrane] + S-adenosyl-L-homocysteine [endoplasmic reticulum membrane] + phosphatidyl-N,N-dimethylethanolamine (1-18:1, 2-18:1) [endoplasmic reticulum membrane]
   Genes: OPI3 [W0T7G3_KLUMD]

98. phosphatidyl-N,N-dimethylethanolamine methyltransferase (1-18:1, 2-18:1), ER membrane (No1)
   S-adenosyl-L-methionine [endoplasmic reticulum membrane] + phosphatidyl-N,N-dimethylethanolamine (1-18:1, 2-18:1) [endoplasmic reticulum membrane] + 3.9683e-05 prot_W0T7G3 [cytoplasm] => H+ [endoplasmic reticulum membrane] + S-adenosyl-L-homocysteine [endoplasmic reticulum membrane] + phosphatidylcholine (1-18:1, 2-18:1) [endoplasmic reticulum membrane]
   Genes: OPI3 [W0T7G3_KLUMD]

99. PE methyltransferase (1-18:1, 2-18:1), ER membrane (No2)
   3.9683e-05 prot_W0T7G3 [cytoplasm] + pmet_r_2495 [endoplasmic reticulum membrane] => H+ [endoplasmic reticulum membrane] + S-adenosyl-L-homocysteine [endoplasmic reticulum membrane] + phosphatidyl-N-methylethanolamine (1-18:1, 2-18:1) [endoplasmic reticulum membrane]
   Genes: OPI3 [W0T7G3_KLUMD]

100. cholinephosphotransferase (1-18:1, 2-18:1), ER membrane, EC 2.7.8.1, 2.7.8.2
   diglyceride (1-18:1, 2-18:1) + CDP-choline => H+ + CMP + phosphatidylcholine (1-18:1, 2-18:1)  (endoplasmic reticulum membrane)
   Genes: EPT1 [YHR123W] or CPT1 [W0THG1_KLUMD]

101. CDP-diacylglycerol synthase (1-18:1, 2-18:1), ER membrane (No1)
   H+ [endoplasmic reticulum membrane] + phosphatidate (1-18:1, 2-18:1) [endoplasmic reticulum membrane] + CTP [endoplasmic reticulum membrane] + 3.1141e-05 prot_W0TFG2 [cytoplasm] => diphosphate [endoplasmic reticulum membrane] + CDP-diacylglycerol (1-18:1, 2-18:1) [endoplasmic reticulum membrane]
   Genes: CDS1 [W0TFG2_KLUMD]

102. PS synthase (1-18:1, 2-18:1), ER membrane (No1)
   CDP-diacylglycerol (1-18:1, 2-18:1) [endoplasmic reticulum membrane] + L-serine [endoplasmic reticulum membrane] + 8.547e-07 prot_W0T5M1 [cytoplasm] => H+ [endoplasmic reticulum membrane] + CMP [endoplasmic reticulum membrane] + phosphatidyl-L-serine (1-18:1, 2-18:1) [endoplasmic reticulum membrane]
   Genes: CHO1 [W0T5M1_KLUMD]

103. PI synthase (1-18:1, 2-18:1), ER membrane (No1)
   CDP-diacylglycerol (1-18:1, 2-18:1) [endoplasmic reticulum membrane] + myo-inositol [endoplasmic reticulum membrane] + 0.00061275 prot_W0TDE8 [cytoplasm] => H+ [endoplasmic reticulum membrane] + CMP [endoplasmic reticulum membrane] + 1-phosphatidyl-1D-myo-inositol (1-18:1, 2-18:1) [endoplasmic reticulum membrane]
   Genes: PIS1 [W0TDE8_KLUMD]

104. CDP-diacylglycerol synthase (1-18:1, 2-18:1), ER membrane (reversible) (No1)
   diphosphate [endoplasmic reticulum membrane] + CDP-diacylglycerol (1-18:1, 2-18:1) [endoplasmic reticulum membrane] + 3.1141e-05 prot_W0TFG2 [cytoplasm] => H+ [endoplasmic reticulum membrane] + phosphatidate (1-18:1, 2-18:1) [endoplasmic reticulum membrane] + CTP [endoplasmic reticulum membrane]
   Genes: CDS1 [W0TFG2_KLUMD]

105. ethanolaminephosphotransferase (1-16:0, 2-16:1), ER membrane, EC 2.7.8.1, 2.7.8.2
   diglyceride (1-16:0, 2-16:1) + CDP-ethanolamine => H+ + CMP + phosphatidylethanolamine (1-16:0, 2-16:1)  (endoplasmic reticulum membrane)
   Genes: EPT1 [YHR123W]

Subsystem: Glycerophospholipid metabolism